Pathway: Vitamin digestion and absorption - Trachypithecus francoisi (Francois's langur)
KEGG pathway tfn04977
Organism: Trachypithecus francoisi (Francois's langur) (Eukaryotes > Animals > Mammals > Primates)
Genes are placed on KEGG's reference pathway by orthology. The organism may not use every step.
Class: Organismal Systems > Digestive system

Interactions and regulation (reference wiring, genes placed by orthology):
* CUBN binds AMN.
* Cyanocobalamin/Methylcobalamin/Cobamide coenzyme binds the complex of CBLIF + CUBN.
* CBLIF binds Cyanocobalamin/Methylcobalamin/Cobamide coenzyme.
* CBLIF dissociates from Cyanocobalamin/Methylcobalamin/Cobamide coenzyme.
* Cyanocobalamin/Methylcobalamin/Cobamide coenzyme binds MMACHC.
* TCN2 binds Cyanocobalamin/Methylcobalamin/Cobamide coenzyme.
* Retinol binds RBP2.

Genes:
* LRAT (117086058): lecithin retinol acyltransferase [K00678; EC 2.3.1.135]
* BTD (117084205): biotinidase isoform X1 [K01435; EC 3.5.1.12]
* ABCC1 (117097611): multidrug resistance-associated protein 1 [K05665; EC 7.6.2.3]
* ABCD4 (117069343): LOW QUALITY PROTEIN: ATP-binding cassette sub-family D member 4 [K05678; EC 7.6.2.8]
* APOA1 (117080433): apolipoprotein A-I [K08757]
* APOA4 (117080430): apolipoprotein A-IV [K08760]
* AWAT2 (117077483): acyl-CoA wax alcohol acyltransferase 2 [K11156; EC 2.3.1.75, 2.3.1.76]
* SCARB1 (117089198): scavenger receptor class B member 1 isoform X1 [K13885]
* 117066365: pancreatic triacylglycerol lipase [K14073; EC 3.1.1.3]
* SLC5A6 (117062569): sodium-dependent multivitamin transporter [K14386]
* APOB (117062632): LOW QUALITY PROTEIN: apolipoprotein B-100 [K14462]
* FOLH1B (117080629): putative N-acetylated-alpha-linked acidic dipeptidase isoform X1 [K14592; EC 3.4.17.21]
* SLC19A1 (117095871): reduced folate transporter [K14609]
* SLC19A2 (117074642): thiamine transporter 1 isoform X1 [K14610]
* SLC19A3 (117094423): thiamine transporter 2 isoform X1 [K14610]
* SLC23A1 (117065782): solute carrier family 23 member 1 isoform X1 [K14611]
* 117072121: LOW QUALITY PROTEIN: solute carrier family 23 member 1-like [K14611]
* SLC46A1 (117067615): proton-coupled folate transporter isoform X1 [K14613]
* CBLIF (117081220): gastric intrinsic factor [K14615]
* CUBN (117082109): LOW QUALITY PROTEIN: cubilin [K14616]
* LMBRD1 (117087425): LMBR1 domain-containing protein 1 [K14617]
* MMACHC (117092676): methylmalonic aciduria and homocystinuria type C protein [K14618; EC 1.16.1.6, 2.5.1.151]
* TCN2 (117096200): transcobalamin-2 [K14619]
* SLC52A3 (117068589): solute carrier family 52, riboflavin transporter, member 3 [K14620]
* PLB1 (117062533): phospholipase B1, membrane-associated [K14621; EC 3.1.1.4, 3.1.1.5]
* RBP2 (117084119): retinol binding protein 2 [K14622]
* AMN (117071331): protein amnionless [K18259]
